Pathway: Growth hormone synthesis, secretion and action - Rhinopithecus roxellana (golden snub-nosed monkey)
KEGG pathway rro04935
Organism: Rhinopithecus roxellana (golden snub-nosed monkey) (Eukaryotes > Animals > Mammals > Primates)
Derived from the reference map by orthology, which does not show that the pathway is active here.
Class: Organismal Systems > Endocrine system

Growth hormone (GH) is a peptide hormone secreted from the anterior pituitary and plays a critical role in cell growth, development, and metabolism throughout the body. GH secretion occurs episodically and is primarily under the control of two hypothalamic neuroendocrine hormones: GH-releasing hormone (GHRH), which stimulates GH secretion, and somatostatin, which inhibits GH secretion. GHRH interacts with a G protein-coupled receptor (GHRHR) in somatotroph cells to activate the cAMP signaling pathway, which leads to increased GH mRNA transcription and release. Once released into the circulation, GH binds to cell-surface GHR in target tissues such as liver, muscle, bone, and adipose tissue. Binding leads to activation of JAK2 that in turn triggers an array of signaling cascade including Raf-MEK-ERK, PI3K-Akt, and STAT5. ERK, Akt, and STAT5 all promote growth via the synthesis and secretion of IGF-1.

Interactions and regulation (reference wiring, genes placed by orthology)
* GHRH activates GHRHR.
* GHRHR activates GNAS/104663799 [GNAS].
* GNAS/104663799 [GNAS] activates ADCY1 group (ADCY1, ADCY2, ADCY3, ADCY4, ADCY5, ADCY6, ADCY7, ADCY8, ADCY9, ADCY10).
* ADCY1 group activates 3',5'-Cyclic AMP.
* 3',5'-Cyclic AMP activates PRKACG/PRKACB/104661051 [PKA].
* PRKACG/PRKACB/104661051 [PKA] activates CREB1 group (CREB1, ATF2, ATF4, CREB3L2, CREB3L4, CREB3L3, CREB3L1, CREB3, CREB5, ATF6B) by phosphorylation.
* PRKACG/PRKACB/104661051 [PKA] indirectly activates CACNA1S group (CACNA1S, CACNA1C, CACNA1D, CACNA1F).
* CREB1 group induces expression of POU1F1 and FOS.
* FOS induces expression of 104675453 [GH] group (104675453 [GH], 104675456 [GH], 104675458 [GH], 104675500 [GH], 104675501 [GH], 104675502 [GH]).
* POU1F1 induces expression of 104675453 [GH] group.
* SST activates SSTR1 group (SSTR1, SSTR2, SSTR3, SSTR5).
* SSTR1 group activates GNAI3/GNAI2/GNAI1.
* GNAI3/GNAI2/GNAI1 inhibits ADCY1 group.
* GHRL activates GHSR.
* GHSR activates GNAQ/GNA11.
* GHSR binds MRAP2.
* GNAQ/GNA11 activates PLCB4 group (PLCB4, PLCB2, PLCB1, PLCB3).
* PLCB4 group activates Diacylglycerol and D-myo-Inositol 1,4,5-trisphosphate.
* Diacylglycerol activates PRKCA/PRKCB/PRKCG.
* D-myo-Inositol 1,4,5-trisphosphate activates ITPR1/ITPR2/ITPR3.
* Calcium cation activates PRKCA/PRKCB/PRKCG.
* PRKCA/PRKCB/PRKCG activates CACNA1S group.
* 104675453 [GH] group activates GHR.
* GHR activates JAK2.
* JAK2 activates PLCG1/PLCG2, SHC1/SHC3/SHC4, STAT1 group (STAT1, STAT3, STAT5A, 104680321 [STAT5B]), IRS1/IRS2/IRS4 and PTK2.
* PLCG1/PLCG2 activates Diacylglycerol and D-myo-Inositol 1,4,5-trisphosphate.
* SHC1/SHC3/SHC4 activates GRB2.
* GRB2 activates SOS1/SOS2.
* SOS1/SOS2 activates HRAS/KRAS/NRAS.
* HRAS/KRAS/NRAS activates RAF1.
* RAF1 activates MAP2K1/MAP2K2 by phosphorylation.
* MAP2K1/MAP2K2 activates MAPK1/MAPK3 by phosphorylation.
* MAPK1/MAPK3 induces expression of IGF1, JUNB, SOCS1/SOCS2/SOCS3, FOS and IGFBP3.
* IRS1/IRS2/IRS4 activates PIK3R3 group (PIK3R3, PIK3R1, PIK3R2, PIK3CD, PIK3CB, PIK3CA).
* PIK3R3 group activates AKT3 group (AKT3, AKT1, AKT2, 115893905 [AKT]).
* AKT3 group inhibits GSK3B.
* AKT3 group indirectly activates MTOR.
* MTOR induces expression of IGF1, JUNB, SOCS1/SOCS2/SOCS3, FOS and IGFBP3.
* GSK3B represses expression of IGF1, JUNB, SOCS1/SOCS2/SOCS3, FOS and IGFBP3.
* STAT1 group induces expression of IGF1, JUNB, SOCS1/SOCS2/SOCS3, FOS and IGFBP3.
* PTK2 activates BCAR1 and CRKL/CRK.
* CRKL/CRK activates MAP3K1.
* MAP3K1 activates MAP2K3/MAP2K4/MAP2K6 by phosphorylation.
* MAP2K3/MAP2K4/MAP2K6 activates MAPK10/MAPK9/MAPK8 and MAPK12 group (MAPK12, MAPK11, MAPK14, MAPK13) by phosphorylation.
* BCAR1 activates MAP3K1.

Genes
* PIK3CD (104663050): phosphatidylinositol 4,5-bisphosphate 3-kinase catalytic subunit delta isoform isoform X1 [K00922; EC 2.7.1.153]
* PIK3CB (104665061): phosphatidylinositol 4,5-bisphosphate 3-kinase catalytic subunit beta isoform isoform X1 [K00922; EC 2.7.1.153]
* PIK3CA (104670605): phosphatidylinositol 4,5-bisphosphate 3-kinase catalytic subunit alpha isoform [K00922; EC 2.7.1.153]
* PLCG1 (104672220): 1-phosphatidylinositol 4,5-bisphosphate phosphodiesterase gamma-1 isoform X1 [K01116; EC 3.1.4.11]
* PIK3R3 (104662124): phosphatidylinositol 3-kinase regulatory subunit gamma [K02649]
* PIK3R1 (104675620): phosphatidylinositol 3-kinase regulatory subunit alpha isoform X1 [K02649]
* PIK3R2 (104680672): phosphatidylinositol 3-kinase regulatory subunit beta [K02649]
* PRKCA (104675428): protein kinase C alpha type isoform X1 [K02677; EC 2.7.11.13]
* HRAS (104654600): GTPase HRas isoform X1 [K02833]
* GSK3B (104680990): glycogen synthase kinase-3 beta isoform X1 [K03083; EC 2.7.11.26]
* SOS1 (104663024): son of sevenless homolog 1 isoform X1 [K03099]
* SOS2 (104682751): son of sevenless homolog 2 isoform X1 [K03099]
* SSTR1 (104661379): somatostatin receptor type 1 [K04217]
* SSTR2 (104660033): somatostatin receptor type 2 [K04218]
* SSTR3 (104682501): somatostatin receptor type 3 [K04219]
* SSTR5 (104681494): somatostatin receptor type 5 [K04221]
* GHSR (104657166): LOW QUALITY PROTEIN: growth hormone secretagogue receptor type 1 [K04284]
* 104661051: LOW QUALITY PROTEIN: cAMP-dependent protein kinase catalytic subunit alpha [K04345; EC 2.7.11.11]
* PRKACG (104662061): cAMP-dependent protein kinase catalytic subunit gamma isoform X1 [K04345; EC 2.7.11.11]
* PRKACB (104677489): cAMP-dependent protein kinase catalytic subunit beta isoform X1 [K04345; EC 2.7.11.11]
* GRB2 (104681311): growth factor receptor-bound protein 2 [K04364]
* RAF1 (104673299): RAF proto-oncogene serine/threonine-protein kinase isoform X2 [K04366; EC 2.7.11.1]
* MAP2K1 (104662575): dual specificity mitogen-activated protein kinase kinase 1 [K04368; EC 2.7.12.2]
* MAP2K2 (104665487): dual specificity mitogen-activated protein kinase kinase 2 [K04369; EC 2.7.12.2]
* MAPK1 (104676897): mitogen-activated protein kinase 1 [K04371; EC 2.7.11.24]
* MAPK3 (104681150): LOW QUALITY PROTEIN: mitogen-activated protein kinase 3 [K04371; EC 2.7.11.24]
* ATF4 (104682563): cyclic AMP-dependent transcription factor ATF-4 [K04374]
* FOS (104677590): LOW QUALITY PROTEIN: proto-oncogene c-Fos [K04379]
* MAP3K1 (104657086): mitogen-activated protein kinase kinase kinase 1 isoform X1 [K04416; EC 2.7.11.25]
* MAP2K4 (104672345): dual specificity mitogen-activated protein kinase kinase 4 isoform X2 [K04430; EC 2.7.12.2]
* MAP2K3 (104678467): dual specificity mitogen-activated protein kinase kinase 3 isoform X3 [K04432; EC 2.7.12.2]
* MAP2K6 (104654038): dual specificity mitogen-activated protein kinase kinase 6 isoform X2 [K04433; EC 2.7.12.2]
* CRKL (104666852): crk-like protein [K04438]
* CRK (104670311): adapter molecule crk isoform X1 [K04438]
* MAPK10 (104668007): mitogen-activated protein kinase 10 isoform X1 [K04440; EC 2.7.11.24]
* MAPK9 (104676194): mitogen-activated protein kinase 9 isoform X1 [K04440; EC 2.7.11.24]
* MAPK8 (104678447): mitogen-activated protein kinase 8 isoform X1 [K04440; EC 2.7.11.24]
* MAPK12 (104660767): mitogen-activated protein kinase 12 isoform X1 [K04441; EC 2.7.11.24]
* MAPK11 (104660769): mitogen-activated protein kinase 11 [K04441; EC 2.7.11.24]
* MAPK14 (104682867): mitogen-activated protein kinase 14 isoform X1 [K04441; EC 2.7.11.24]
* MAPK13 (104682868): mitogen-activated protein kinase 13 isoform X1 [K04441; EC 2.7.11.24]
* JAK2 (104665700): tyrosine-protein kinase JAK2 isoform X1 [K04447; EC 2.7.10.2]
* ATF2 (104672399): cyclic AMP-dependent transcription factor ATF-2 isoform X1 [K04450]
* AKT3 (104654186): RAC-gamma serine/threonine-protein kinase isoform X1 [K04456; EC 2.7.11.1]
* AKT1 (104673041): RAC-alpha serine/threonine-protein kinase [K04456; EC 2.7.11.1]
* AKT2 (104676121): RAC-beta serine/threonine-protein kinase isoform X1 [K04456; EC 2.7.11.1]
* 115893905: RAC-gamma serine/threonine-protein kinase isoform X1 [K04456; EC 2.7.11.1]
* CREBBP (104672289): CREB-binding protein isoform X1 [K04498; EC 2.3.1.48]
* EP300 (104673260): histone acetyltransferase p300 [K04498; EC 2.3.1.48]
* GHRHR (104663740): growth hormone-releasing hormone receptor [K04584]
* GNAI3 (104655987): guanine nucleotide-binding protein G(i) subunit alpha [K04630]
* GNAI2 (104667102): guanine nucleotide-binding protein G(i) subunit alpha-2 isoform X1 [K04630]
* GNAI1 (104673307): guanine nucleotide-binding protein G(i) subunit alpha-1 [K04630]
* GNAS (104663797): guanine nucleotide-binding protein G(s) subunit alpha isoforms XLas isoform X1 [K04632]
* 104663799: neuroendocrine secretory protein 55 [K04632]
* GNAQ (104663314): guanine nucleotide-binding protein G(q) subunit alpha [K04634]
* GNA11 (104665456): guanine nucleotide-binding protein subunit alpha-11 [K04635]
* STAT3 (104680286): signal transducer and activator of transcription 3 isoform X3 [K04692]
* SOCS1 (104667710): suppressor of cytokine signaling 1 [K04694]
* SOCS2 (104678596): suppressor of cytokine signaling 2 [K04695]
* SOCS3 (104677022): suppressor of cytokine signaling 3 [K04696]
* CACNA1C (104659017): voltage-dependent L-type calcium channel subunit alpha-1C isoform X1 [K04850]
* CACNA1D (104672388): voltage-dependent L-type calcium channel subunit alpha-1D isoform X1 [K04851]
* CACNA1F (104661816): voltage-dependent L-type calcium channel subunit alpha-1F isoform X5 [K04853]
* CACNA1S (104661868): LOW QUALITY PROTEIN: voltage-dependent L-type calcium channel subunit alpha-1S [K04857]
* ITPR1 (104664252): inositol 1,4,5-trisphosphate receptor type 1 isoform X1 [K04958]
* ITPR2 (104675331): inositol 1,4,5-trisphosphate receptor type 2 [K04959]
* ITPR3 (104658948): inositol 1,4,5-trisphosphate receptor type 3 [K04960]
* GHR (104667785): growth hormone receptor [K05080]
* SST (104653552): somatostatin [K05237]
* GHRL (104667141): appetite-regulating hormone [K05254]
* GHRH (104655809): somatoliberin [K05260]
* 104675453: growth hormone [K05438]
* 104675456: growth hormone [K05438]
* 104675458: growth hormone [K05438]
* 104675500: growth hormone [K05438]
* 104675501: growth hormone [K05438]
* 104675502: growth hormone [K05438]
* IGF1 (104657459): insulin-like growth factor I isoform X1 [K05459]
* PTK2 (104679749): focal adhesion kinase 1 isoform X1 [K05725; EC 2.7.10.2]
* BCAR1 (104677838): breast cancer anti-estrogen resistance protein 1 isoform X2 [K05726]
* PLCB4 (104655777): 1-phosphatidylinositol 4,5-bisphosphate phosphodiesterase beta-4 isoform X1 [K05858; EC 3.1.4.11]
* PLCB2 (104659669): 1-phosphatidylinositol 4,5-bisphosphate phosphodiesterase beta-2 isoform X1 [K05858; EC 3.1.4.11]
* PLCB1 (104668296): 1-phosphatidylinositol 4,5-bisphosphate phosphodiesterase beta-1 isoform X1 [K05858; EC 3.1.4.11]
* PLCB3 (104673127): 1-phosphatidylinositol 4,5-bisphosphate phosphodiesterase beta-3 [K05858; EC 3.1.4.11]
* PLCG2 (104671624): 1-phosphatidylinositol 4,5-bisphosphate phosphodiesterase gamma-2 [K05859; EC 3.1.4.11]
* CREB1 (104680220): cyclic AMP-responsive element-binding protein 1 isoform X1 [K05870]
* SHC1 (104663483): SHC-transforming protein 1 isoform X1 [K06279]
* IRS2 (104679253): insulin receptor substrate 2 [K07187]
* MTOR (104654362): serine/threonine-protein kinase mTOR isoform X1 [K07203; EC 2.7.11.1]
* KRAS (104670041): GTPase KRas isoform X1 [K07827]
* NRAS (104669078): GTPase NRas [K07828]
* ADCY1 (104671165): adenylate cyclase type 1 isoform X1 [K08041; EC 4.6.1.1]
* ADCY2 (104674083): adenylate cyclase type 2 isoform X1 [K08042; EC 4.6.1.1]
* ADCY3 (104658457): adenylate cyclase type 3 isoform X1 [K08043; EC 4.6.1.1]
* ADCY4 (104662674): adenylate cyclase type 4 isoform X1 [K08044; EC 4.6.1.1]
* ADCY5 (104668142): adenylate cyclase type 5 [K08045; EC 4.6.1.1]
* ADCY6 (104654871): adenylate cyclase type 6 [K08046; EC 4.6.1.1]
* ADCY7 (104672569): adenylate cyclase type 7 isoform X1 [K08047; EC 4.6.1.1]
* ADCY8 (104675683): adenylate cyclase type 8 isoform X1 [K08048; EC 4.6.1.1]
* ADCY9 (104672288): adenylate cyclase type 9 isoform X1 [K08049; EC 4.6.1.1]
* JUNB (104661091): LOW QUALITY PROTEIN: transcription factor jun-B [K09028]
* CREB5 (104681895): cyclic AMP-responsive element-binding protein 5 isoform X1 [K09047]
* CREB3L2 (104656623): cyclic AMP-responsive element-binding protein 3-like protein 2 [K09048]
* CREB3L4 (104663511): cyclic AMP-responsive element-binding protein 3-like protein 4 [K09048]
* CREB3L3 (104665486): cyclic AMP-responsive element-binding protein 3-like protein 3 isoform X1 [K09048]
* CREB3L1 (104668385): cyclic AMP-responsive element-binding protein 3-like protein 1 [K09048]
* CREB3 (104672444): cyclic AMP-responsive element-binding protein 3 [K09048]
* ATF6B (104674035): cyclic AMP-dependent transcription factor ATF-6 beta isoform X1 [K09049]
* POU1F1 (104677663): pituitary-specific positive transcription factor 1 isoform X1 [K09363]
* IGFBP3 (104671167): insulin-like growth factor-binding protein 3 [K10138]
* STAT1 (104675282): signal transducer and activator of transcription 1-alpha/beta [K11220]
* STAT5A (104680310): signal transducer and activator of transcription 5A isoform X1 [K11223]
* 104680321: signal transducer and activator of transcription 5B isoform X1 [K11224]
* ADCY10 (104668974): adenylate cyclase type 10 isoform X1 [K11265; EC 4.6.1.1]
* IRS1 (104656078): insulin receptor substrate 1 [K16172]
* IRS4 (104676250): insulin receptor substrate 4 [K17446]
* SHC3 (104668515): SHC-transforming protein 3 isoform X1 [K17448]
* SHC4 (104657941): SHC-transforming protein 4 [K17449]
* PRKCB (104665907): protein kinase C beta type isoform X1 [K19662; EC 2.7.11.13]
* PRKCG (104676027): protein kinase C gamma type isoform X1 [K19663; EC 2.7.11.13]
* MRAP2 (104678635): melanocortin-2 receptor accessory protein 2 [K25968]
